# One carbon pool by folate - Rattus norvegicus (rat)
KEGG pathway rno00670
Organism: Rattus norvegicus (rat) (Eukaryotes > Animals > Mammals > Rodents)
Genes are placed on KEGG's reference pathway by orthology. The organism may not use every step.
Class: Metabolism > Metabolism of cofactors and vitamins

[C1-unit interconversion, eukaryotes (module M00141, complete in this genome)]
1) Tetrahydrofolate <=> 5,10-Methylenetetrahydrofolate. 5,10-Methylenetetrahydrofolate + Glycine + H2O <=> Tetrahydrofolate + L-Serine (R00945, EC 2.1.2.1). Catalysed by glycine hydroxymethyltransferase: Shmt2 (299857), Shmt1 (287379).
2) 5,10-Methylenetetrahydrofolate <=> 5,10-Methenyltetrahydrofolate. 5,10-Methylenetetrahydrofolate + NADP+ <=> 5,10-Methenyltetrahydrofolate + NADPH (R01220, EC 1.5.1.5). Catalysed by methylenetetrahydrofolate dehydrogenase (NADP+) / methenyltetrahydrofolate cyclohydrolase / formyltetrahydrofolate synthetase: Mthfd1 (64300). Alternatively: 5,10-Methylenetetrahydrofolate + NAD+ <=> 5,10-Methenyltetrahydrofolate + NADH (R01218, EC 1.5.1.15). Catalysed by methylenetetrahydrofolate dehydrogenase(NAD+) / 5,10-methenyltetrahydrofolate cyclohydrolase: Mthfd2 (680308), Mthfd2l (305248).
3) 5,10-Methenyltetrahydrofolate <=> 10-Formyltetrahydrofolate. 5,10-Methenyltetrahydrofolate + H2O <=> 10-Formyltetrahydrofolate + H+ (R01655, EC 3.5.4.9). Catalysed by methylenetetrahydrofolate dehydrogenase (NADP+) / methenyltetrahydrofolate cyclohydrolase / formyltetrahydrofolate synthetase: Mthfd1; methylenetetrahydrofolate dehydrogenase(NAD+) / 5,10-methenyltetrahydrofolate cyclohydrolase: Mthfd2, Mthfd2l.
4) 10-Formyltetrahydrofolate <=> Tetrahydrofolate. Tetrahydrofolate + Formate + ATP <=> ADP + Orthophosphate + 10-Formyltetrahydrofolate (R00943, EC 6.3.4.3). Catalysed by methylenetetrahydrofolate dehydrogenase (NADP+) / methenyltetrahydrofolate cyclohydrolase / formyltetrahydrofolate synthetase: Mthfd1; monofunctional C1-tetrahydrofolate synthase, mitochondrial: Mthfd1l (361472).

[Further reactions]
  5-Methyltetrahydrofolate <=> Tetrahydrofolate. 5-Methyltetrahydrofolate + L-Homocysteine <=> Tetrahydrofolate + L-Methionine (R00946, EC 2.1.1.13). Catalysed by 5-methyltetrahydrofolate--homocysteine methyltransferase: Mtr (81522).
  Tetrahydrofolate <=> 5,10-Methylenetetrahydrofolate. [Protein]-S8-aminomethyldihydrolipoyllysine + Tetrahydrofolate <=> Dihydrolipoylprotein + 5,10-Methylenetetrahydrofolate + Ammonia (R04125, EC 2.1.2.10). Catalysed by glycine cleavage system T protein (aminomethyltransferase): Amt (306586).
  5,10-Methylenetetrahydrofolate => 5-Methyltetrahydrofolate. 5-Methyltetrahydrofolate + NADP+ <=> 5,10-Methylenetetrahydrofolate + NADPH + H+ (R01224, EC 1.5.1.53). Catalysed by methylenetetrahydrofolate reductase (NADPH): Mthfr (362657).
  5,10-Methylenetetrahydrofolate <=> Dihydrofolate. dUMP + 5,10-Methylenetetrahydrofolate <=> Dihydrofolate + dTMP (R02101, EC 2.1.1.45). Catalysed by thymidylate synthase: Tyms (29261).
  Dihydrofolate <=> Tetrahydrofolate. Tetrahydrofolate + NAD+ <=> Dihydrofolate + NADH + H+ (R00936, EC 1.5.1.3). Catalysed by dihydrofolate reductase: Dhfr (24312).
  Dihydrofolate <=> Tetrahydrofolate. Tetrahydrofolate + NADP+ <=> Dihydrofolate + NADPH + H+ (R00939, EC 1.5.1.3). Catalysed by dihydrofolate reductase: Dhfr.
  5,10-Methenyltetrahydrofolate => Folinic acid. Folinic acid <=> 5,10-Methenyltetrahydrofolate + H2O (R02300, EC 2.1.2.10). Catalysed by glycine cleavage system T protein (aminomethyltransferase): Amt.
  Folinic acid => 5,10-Methenyltetrahydrofolate. ATP + Folinic acid + H+ <=> ADP + Orthophosphate + 5,10-Methenyltetrahydrofolate (R02301, EC 6.3.3.2). Catalysed by 5-formyltetrahydrofolate cyclo-ligase: Mthfs (300886).
  5,10-Methenyltetrahydrofolate <=> 5-Formiminotetrahydrofolate. 5-Formiminotetrahydrofolate + H+ <=> 5,10-Methenyltetrahydrofolate + Ammonia (R02302, EC 4.3.1.4). Catalysed by glutamate formiminotransferase / formiminotetrahydrofolate cyclodeaminase: Ftcd (89833).
  5-Formiminotetrahydrofolate <=> Tetrahydrofolate. 5-Formiminotetrahydrofolate + L-Glutamate <=> Tetrahydrofolate + N-Formimino-L-glutamate (R02287, EC 2.1.2.5). Catalysed by glutamate formiminotransferase / formiminotetrahydrofolate cyclodeaminase: Ftcd.
  5,10-Methenyltetrahydrofolate => Tetrahydrofolate. 5'-Phosphoribosylglycinamide + 5,10-Methenyltetrahydrofolate + H2O <=> 5'-Phosphoribosyl-N-formylglycinamide + Tetrahydrofolate (R04326, EC 2.1.2.2). Catalysed by phosphoribosylamine--glycine ligase / phosphoribosylglycinamide formyltransferase / phosphoribosylformylglycinamidine cyclo-ligase: Gart (288259).
  Folinic acid => Tetrahydrofolate. Folinic acid + L-Glutamate <=> Tetrahydrofolate + N-Formyl-L-glutamate (R03189, EC 2.1.2.5). Catalysed by glutamate formiminotransferase / formiminotetrahydrofolate cyclodeaminase: Ftcd.
  10-Formyltetrahydrofolate => Tetrahydrofolate. 10-Formyltetrahydrofolate + NADP+ + H2O <=> Tetrahydrofolate + CO2 + NADPH + H+ (R00941, EC 1.5.1.6). Catalysed by formyltetrahydrofolate dehydrogenase: Aldh1l1 (64392), Aldh1l2 (299699).
  10-Formyltetrahydrofolate => Tetrahydrofolate. L-Methionyl-tRNA + 10-Formyltetrahydrofolate <=> Tetrahydrofolate + N-Formylmethionyl-tRNA (R03940, EC 2.1.2.9). Catalysed by methionyl-tRNA formyltransferase: Mtfmt (315763).
  10-Formyltetrahydrofolate <=> Tetrahydrofolate. 10-Formyltetrahydrofolate + 5'-Phosphoribosylglycinamide <=> Tetrahydrofolate + 5'-Phosphoribosyl-N-formylglycinamide (R04325, EC 2.1.2.2). Catalysed by phosphoribosylamine--glycine ligase / phosphoribosylglycinamide formyltransferase / phosphoribosylformylglycinamidine cyclo-ligase: Gart.
  10-Formyltetrahydrofolate <=> Tetrahydrofolate. 10-Formyltetrahydrofolate + 1-(5'-Phosphoribosyl)-5-amino-4-imidazolecarboxamide <=> Tetrahydrofolate + 1-(5'-Phosphoribosyl)-5-formamido-4-imidazolecarboxamide (R04560, EC 2.1.2.3). Catalysed by phosphoribosylaminoimidazolecarboxamide formyltransferase / IMP cyclohydrolase: Atic (81643).
  Folate => Tetrahydrofolate. Tetrahydrofolate + 2 NAD+ <=> Folate + 2 NADH + 2 H+ (R00937, EC 1.5.1.3). Catalysed by dihydrofolate reductase: Dhfr.
  Folate => Tetrahydrofolate. Tetrahydrofolate + 2 NADP+ <=> Folate + 2 NADPH + 2 H+ (R00940, EC 1.5.1.3). Catalysed by dihydrofolate reductase: Dhfr.
  Folate <=> Dihydrofolate. Dihydrofolate + NAD+ <=> Folate + NADH + H+ (R02235, EC 1.5.1.3). Catalysed by dihydrofolate reductase: Dhfr.
  Folate <=> Dihydrofolate. Dihydrofolate + NADP+ <=> Folate + NADPH + H+ (R02236, EC 1.5.1.3). Catalysed by dihydrofolate reductase: Dhfr.

[Modules complete in this genome]
  Methionine degradation (M00035)
  C1-unit interconversion, eukaryotes (M00141)
  Cysteine biosynthesis, homocysteine + serine => cysteine (M00338)
  Betaine biosynthesis, choline => betaine (M00555)
  Glycine cleavage system (M00621)
  Betaine metabolism, animals, betaine => glycine (M00974)
